Gut microbiome atlas model msp_0556: Nicotinate and nicotinamide metabolism
Organism: unclassified Clostridiales 4 (metagenomic species pangenome msp_0556)
12 reactions.
The model file names no subsystems; reactions are grouped by the subsystem or pathway that their identifiers have in BiGG, VMH, KEGG or MetaCyc, so a group may be only a fragment of its pathway.

- ATP + NAD -> NADP + ADP in the cytosol. ATP:NAD+ 2'-phosphotransferase (EC 2.7.1.23), no gene assigned.
- ATP + Nicotinamide ribonucleotide <-> NAD + PPi in the cytosol. ATP:nicotinamide-nucleotide adenylyltransferase (EC 2.7.7.1, 2.7.7.18), no gene assigned.
- O2 + L-Aspartate -> H2O2 + H+ + Iminoaspartate in the cytosol. L-aspartate oxidase (EC 1.4.3.16), no gene assigned.
- NADPH + H+ + 6-Hydroxynicotinate -> H2O + NADP + Niacin in the cytosol. nicotinate:NADP+ 6-oxidoreductase (hydroxylating) (EC 1.17.1.5), no gene assigned.
- PPi + Nicotinate ribonucleotide <-> H+ + PRPP + Niacin in the cytosol. Nicotinate D-ribonucleotide:pyrophosphate phosphoribosyltransferase (EC 2.4.2.11), no gene assigned.
- Phosphate + Nicotinate D-ribonucleoside <-> Niacin + Ribose 1-phosphate in the cytosol. Nicotinate D-ribonucleoside:orthophosphate ribosyltransferase (EC 2.4.2.1), no gene assigned.
- Phosphate + N-Ribosylnicotinamide <-> Nicotinamide + Ribose 1-phosphate in the cytosol. N-Ribosylnicotinamide:orthophosphate ribosyltransferase (EC 2.4.2.1), no gene assigned.
- H2O + Nicotinamide ribonucleotide -> NH3 + Nicotinate ribonucleotide in the cytosol. Nicotinamide-D-ribonucleotide amidohydrolase (EC 3.5.1.42), no gene assigned.
- ATP + Nicotinate ribonucleotide <-> PPi + Deamido-NAD in the cytosol. ATP:nicotinamide-nucleotide adenylyltransferase (EC 2.7.7.1, 2.7.7.18), no gene assigned.
- H2O + ATP + L-Glutamine + Deamido-NAD -> NAD + PPi + AMP + L-Glutamate in the cytosol. Deamido-NAD+:L-glutamine amido-ligase (AMP-forming) (EC 6.3.5.1), no gene assigned.
- H2O + Nicotinate ribonucleotide -> Phosphate + H+ + Nicotinate D-ribonucleoside in the cytosol. Nicotinate D-ribonucleotide phosphohydrolase (EC 3.1.3.5), no gene assigned.
- H2O + Nicotinamide ribonucleotide -> Phosphate + H+ + N-Ribosylnicotinamide in the cytosol. Nicotinamide ribonucleotide phosphohydrolase (EC 3.1.3.5), no gene assigned.